5-phospho-alpha-D-ribose 1-diphosphate biosynthesis in Bauldia litoralis

Class: Metabolic intermediate biosynthesis. Proteins placed by automatic annotation (unreviewed entries).

Sub-pathway: 5-phospho-alpha-D-ribose 1-diphosphate from D-ribose 5-phosphate (route I)
Step 1 of 1: ribose-phosphate diphosphokinase (EC 2.7.6.1). Genes: prs (SAMN02982931_03678, A0A1G6DRK5)
  D-ribose 5-phosphate + ATP = 5-phospho-alpha-D-ribose 1-diphosphate + AMP + H(+) [RHEA:15609]

Sub-pathway: 5-phospho-alpha-D-ribose 1-diphosphate from D-ribose 5-phosphate (route II)
Step 3 of 3: ribose 1,5-bisphosphate phosphokinase (EC 2.7.4.23). Genes: phnN (SAMN02982931_02740, A0A1G6CTW5)
  alpha-D-ribose 1,5-bisphosphate + ATP = 5-phospho-alpha-D-ribose 1-diphosphate + ADP [RHEA:20109]

Not placed at a step:
Member: phosphopentomutase (EC 5.4.2.7). Genes: deoB (SAMN02982931_04464, A0A1G6EFJ4)
  2-deoxy-alpha-D-ribose 1-phosphate = 2-deoxy-D-ribose 5-phosphate [RHEA:27658]
  alpha-D-ribose 1-phosphate = D-ribose 5-phosphate [RHEA:18793]
